MapMan bin: RNA biosynthesis > RNA polymerase II-dependent transcription > transcription co-activation > MEDIATOR complex > middle module > component MED10
Species: Fragaria vesca
Database: MapMan bin assignment (PLAZA 5.0)
Identifier: 15.3.4.4.2.4
Parent bin: RNA biosynthesis > RNA polymerase II-dependent transcription > transcription co-activation > MEDIATOR complex > middle module

Genes assigned to this bin (2):
- FvH4_5g19692
- FvH4_4g11450
